Malonyl-CoA biosynthesis in Leuconostoc litchii

Class: Lipid metabolism. Proteins placed by automatic annotation (unreviewed entries).

Sub-pathway: malonyl-CoA from acetyl-CoA
Step 1 of 1: acetyl-CoA carboxytransferase (EC 2.1.3.15). Genes: accD (ESZ47_05465, A0A6P2CR47), ESZ47_05460 (A0A6P2CS26)
  N(6)-carboxybiotinyl-L-lysyl-[protein] + acetyl-CoA = N(6)-biotinyl-L-lysyl-[protein] + malonyl-CoA [RHEA:54728]
